Type IVB secretion/DNA transfer system in Paucilactobacillus oligofermentans DSM 15707

Genome GCF_900015005.1 (Bacilli); 1 of 7 orthologous groups present.

- DotG, Type IVB secretion/DNA transfer system protein DotG/IcmE, contains pentapeptide repeats (COG1357): LACOL_RS05535 (WP_057890415.1, 211 aa)
Not found in this genome: DotC (COG6034), DotD (COG6035), DotE (COG6036), DotF (COG6037), DotH (COG6038), DotN (COG6039)
